Organism: Azospirillum thermophilum. Proteins placed by automatic annotation (unreviewed entries).

Sub-pathway: XMP from xanthine
Step 1 of 1: xanthine phosphoribosyltransferase (EC 2.4.2.22); hypoxanthine phosphoribosyltransferase (EC 2.4.2.8). Genes: gpt (DEW08_06300, A0A2S2CN16)
  XMP + diphosphate = xanthine + 5-phospho-alpha-D-ribose 1-diphosphate [RHEA:10800]
  GMP + diphosphate = guanine + 5-phospho-alpha-D-ribose 1-diphosphate [RHEA:25424]
  IMP + diphosphate = hypoxanthine + 5-phospho-alpha-D-ribose 1-diphosphate [RHEA:17973]

Pathway: XMP biosynthesis via salvage pathway (purine metabolism) in Azospirillum thermophilum.
